# Predicted complex ANO1-LGALS9B-LUM
Organism: Homo sapiens
Complex Portal accession: CPX-17298

Components:
- LUM (Lumican, UniProt P51884)
- LGALS9B (Galectin-9B, UniProt Q3B8N2)
- ANO1 (Anoctamin-1, UniProt Q5XXA6)

hu.MAP: huMAP3_09405.1
Evidence: machine learning method evidence used in automatic assertion (ECO:0008004)